Menaquinone biosynthesis in Nycticryphes semicollaris

Class: Quinol/quinone metabolism. Proteins placed by automatic annotation (unreviewed entries).

Member: 4-hydroxybenzoate polyprenyltransferase (EC 2.5.1.39). Genes: Ubiad1 (NYCSEM_R08653, A0A7L1HAD9)
  menadiol + (2E,6E,10E)-geranylgeranyl diphosphate = menaquinol-4 + diphosphate [RHEA:74083]
  all-trans-decaprenyl diphosphate + 4-hydroxybenzoate = 4-hydroxy-3-(all-trans-decaprenyl)benzoate + diphosphate [RHEA:44564]
